Pathway: DNA replication - Limnobacter thiooxidans
KEGG pathway lto03030
Organism: Limnobacter thiooxidans (Prokaryotes > Bacteria > Betaproteobacteria > Limnobacter)
Projected from a reference pathway through KEGG orthologs, so not all of it need apply to this organism.
Class: Genetic Information Processing > Replication and repair

A complex network of interacting proteins and enzymes is required for DNA replication. Generally, DNA replication follows a multistep enzymatic pathway. At the DNA replication fork, a DNA helicase (DnaB or MCM complex) precedes the DNA synthetic machinery and unwinds the duplex parental DNA in cooperation with the SSB or RPA. On the leading strand, replication occurs continuously in a 5 to 3 direction, whereas on the lagging strand, DNA replication occurs discontinuously by synthesis and joining of short Okazaki fragments. In prokaryotes, the leading strand replication apparatus consists of a DNA polymerase (pol III core), a sliding clamp (beta), and a clamp loader (gamma delta complex). The DNA primase (DnaG) is needed to form RNA primers. Normally, during replication of the lagging-strand DNA template, an RNA primer is removed either by an RNase H or by the 5 to 3 exonuclease activity of DNA pol I, and the DNA ligase joins the Okazaki fragments. In eukaryotes, three DNA polymerases (alpha, delta, and epsilon) have been identified. DNA primase forms a permanent complex with DNA polymerase alpha. PCNA and RFC function as a clamp and a clamp loader. FEN 1 and RNase H1 remove the RNA from the Okazaki fragments and DNA ligase I joins the DNA.

## Genes
- RGQ30_00280: hypothetical protein [K02342; EC 2.7.7.7]
- dnaQ (RGQ30_11860): DNA polymerase III subunit epsilon [K02342; EC 2.7.7.7]
- RGQ30_12900: 3'-5' exonuclease [K02342; EC 2.7.7.7]
- RGQ30_14880: 3'-5' exonuclease [K02342; EC 2.7.7.7]
- dnaE (RGQ30_26560): DNA polymerase III subunit alpha [K02337; EC 2.7.7.7]
- RGQ30_24510: hypothetical protein [K02343; EC 2.7.7.7]
- holB (RGQ30_15590): DNA polymerase III subunit delta' [K02341; EC 2.7.7.7]
- holA (RGQ30_08610): DNA polymerase III subunit delta [K02340; EC 2.7.7.7]
- RGQ30_06220: DNA polymerase III subunit chi [K02339; EC 2.7.7.7]
- dnaN (RGQ30_00020): DNA polymerase III subunit beta [K02338; EC 2.7.7.7]
- RGQ30_13180: replicative DNA helicase [K02314; EC 5.6.2.3]
- RGQ30_05860: hypothetical protein [K02316; EC 2.7.7.101]
- ssb (RGQ30_27750): single-stranded DNA-binding protein [K03111]
- rnhA (RGQ30_11850): ribonuclease HI [K03469; EC 3.1.26.4]
- rnhB (RGQ30_15950): ribonuclease HII [K03470; EC 3.1.26.4]
- polA (RGQ30_08700): DNA polymerase I [K02335; EC 2.7.7.7]
- ligA (RGQ30_16150): NAD-dependent DNA ligase LigA [K01972; EC 6.5.1.2]
